# Phenylalanine metabolism - Legionella lansingensis
KEGG pathway llg00360
Organism: Legionella lansingensis (Prokaryotes > Bacteria > other Gammaproteobacteria > Legionella)
Derived from the reference map by orthology, which does not show that the pathway is active here.
Class: Metabolism > Amino acid metabolism

Reactions
  4-Hydroxy-2-oxopentanoate => Acetaldehyde. Acetaldehyde + Pyruvate <=> 4-Hydroxy-2-oxopentanoate (R00750, EC 4.1.3.39). Catalysed by 4-hydroxy 2-oxovalerate aldolase: bphI (44548918_00735).
  Phenylacetic acid => Phenylacetyl-CoA. ATP + Phenylacetic acid + CoA <=> AMP + Diphosphate + Phenylacetyl-CoA (R02539, EC 6.2.1.30). Catalysed by phenylacetate-CoA ligase: paaK (44548918_01823).
  Phenylpyruvate <=> L-Phenylalanine. L-Phenylalanine + 2-Oxoglutarate <=> Phenylpyruvate + L-Glutamate (R00694, EC 2.6.1.1, 2.6.1.9). Catalysed by aspartate aminotransferase: 44548918_02687; histidinol-phosphate aminotransferase: hisC (44548918_01237), hisC-2 (44548918_01892).
  Phenylpyruvate => 2-Hydroxyphenylacetate. Phenylpyruvate + Oxygen <=> 2-Hydroxyphenylacetate + CO2 (R01372, EC 1.13.11.27). Catalysed by 4-hydroxyphenylpyruvate dioxygenase: lly (44548918_01843).
  D-Phenylalanine <=> Phenylpyruvate. D-Phenylalanine + 2-Oxoglutarate <=> Phenylpyruvate + D-Glutamate (R01582, EC 2.6.1.21). Catalysed by D-alanine transaminase: dat (44548918_01474).
  L-Phenylalanine => L-Tyrosine. Tetrahydrobiopterin + L-Phenylalanine + Oxygen <=> Dihydrobiopterin + L-Tyrosine + H2O (R01795, EC 1.14.16.1). Catalysed by phenylalanine-4-hydroxylase: phhA (44548918_02009).
